RNA processing > mRNA silencing > miRNA pathway
Oryza sativa Japonica Group, MapMan bin assignment (MapMan store resource 541)

Identifier: 16.5.2
Parent bin: RNA processing > mRNA silencing
Child terms with annotated genes: RNA processing > mRNA silencing > miRNA pathway > miRNA biogenesis (24); RNA processing > mRNA silencing > miRNA pathway > RNA-induced silencing complex (RISC) assembly and export (15); RNA processing > mRNA silencing > miRNA pathway > miRNA degradation (9)

RNA processing > mRNA silencing > miRNA pathway > miRNA biogenesis (24):
- LOC112938316 (uncharacterized LOC112938316)
- LOC4328304 (serrate RNA effector molecule)
- LOC4331440 (endoribonuclease Dicer homolog 1)
- LOC4332026 (uncharacterized LOC4332026)
- LOC4332766 (uncharacterized LOC4332766)
- LOC4333866 (DEAD-box ATP-dependent RNA helicase 21-like)
- LOC4334469 (DEAD-box ATP-dependent RNA helicase 27-like)
- LOC4337826 (double-stranded RNA-binding protein 2-like)
- LOC4338371 (double-stranded RNA-binding protein 3-like)
- LOC4339499 (FHA domain-containing protein DDL)
- LOC4339504 (FHA domain-containing protein DDL)
- LOC4340961 (RNA-binding KH domain-containing protein RCF3)
- LOC4341077 (G patch domain-containing protein TGH homolog)
- LOC4342471 (small RNA 2'-O-methyltransferase)
- LOC4344291 (uncharacterized LOC4344291)
- LOC4346039 (serrate RNA effector molecule)
- LOC4347527 (double-stranded RNA-binding protein 5-like)
- LOC4348920 (double-stranded RNA-binding protein 6-like)
- LOC4349575 (double-stranded RNA-binding protein 7-like)
- LOC4349599 (uncharacterized LOC4349599)
- LOC4351288 (double-stranded RNA-binding protein 8-like)
- LOC4351312 (uncharacterized LOC4351312)
- LOC4351987 (uncharacterized LOC4351987)
- LOC9270793 (serrate RNA effector molecule)

RNA processing > mRNA silencing > miRNA pathway > RNA-induced silencing complex (RISC) assembly and export (15):
LOC4330691 LOC4342138 LOC136355971 LOC9269490 LOC_Os04g59494 LOC4331253 LOC4335508 LOC4330281 LOC4325820 LOC4330806 LOC4340510 LOC4330783 LOC4340493 LOC9270411 LOC4329353

RNA processing > mRNA silencing > miRNA pathway > miRNA degradation (9):
LOC4327169, LOC4327467, LOC4328935, LOC4337228, LOC4338523, LOC4348226, LOC9267985, LOC9268265, LOC9269093
